4 hydroxyphenylacetate catabolism in Paraliobacillus ryukyuensis Marseille P3391
Subsystem of EMBL GEMs Paraliobacillus ryukyuensis Marseille P3391, a genome-scale metabolic model of Paraliobacillus ryukyuensis Marseille P3391. It holds 3 reactions and 1 gene.
The model file names no subsystems; reactions are grouped by the subsystem or pathway that their identifiers have in BiGG, VMH, KEGG or MetaCyc, so a group may be only a fragment of its pathway.

reaction | equation | compartment | EC | gene rule | PMID
4HOXPACMOF: 4 hydroxyphenylacetate 3 monooxygenase FADH2 | FADH2 + O2 + 4-Hydroxyphenylacetate → FAD + H2O + 3-4-Dihydroxyphenylacetate | cytosol | 1.14.14.9 | - | -
DHPDO: 3 4 dihydroxyphenylacetate 2 3 dioxygenase | O2 + 3-4-Dihydroxyphenylacetate → H+ + 2-Hydroxy-5-carboxymethylmuconate-Semialdehyde | cytosol | 1.13.11.15 | - | -
OPTCCL: 5 carboxy 2 oxohept 3 enedioate decarboxylation | H+ + 5-Carboxy-2-oxohept-3-enedioate → CO2 + 2-Hydroxyhepta-2-4-dienedioate | cytosol | - | WP_079710447.1 | -